Protein biosynthesis > ribosome biogenesis > small ribosomal subunit (SSU) > SSU processome > pre-40S ribosomal subunit nuclear assembly > assembly factor (UTP11)
Lotus japonicus, MapMan bin assignment (MapMan store resource 543)

Identifier: 17.1.3.2.1.12
Parent bin: Protein biosynthesis > ribosome biogenesis > small ribosomal subunit (SSU) > SSU processome > pre-40S ribosomal subunit nuclear assembly

Genes assigned to this bin (1):
- lotjagi6g1v0229900
